Organism: Rhynchosporium secalis. Proteins placed by automatic annotation (unreviewed entries).

Sub-pathway: 2-hydroxy-3-oxobutyl phosphate from D-ribulose 5-phosphate
Step 1 of 1: 3,4-dihydroxy-2-butanone-4-phosphate synthase (EC 4.1.99.12). Genes: RSE6_00088 (A0A1E1LUD9)
  D-ribulose 5-phosphate = (2S)-2-hydroxy-3-oxobutyl phosphate + formate + H(+) [RHEA:18457]

Sub-pathway: riboflavin from 2-hydroxy-3-oxobutyl phosphate and 5-amino-6-(D-ribitylamino)uracil
Step 1 of 2: 6,7-dimethyl-8-ribityllumazine synthase (EC 2.5.1.78). Genes: RSE6_02713 (A0A1E1M2H9)
  (2S)-2-hydroxy-3-oxobutyl phosphate + 5-amino-6-(D-ribitylamino)uracil = 6,7-dimethyl-8-(1-D-ribityl)lumazine + phosphate + 2 H2O + H(+) [RHEA:26152]

Pathway: riboflavin biosynthesis (cofactor biosynthesis) in Rhynchosporium secalis.
